Lysine degradation - Erwinia sp. E602
KEGG pathway erwe00310
Organism: Erwinia sp. E602 (Prokaryotes > Bacteria > Enterobacteria > Erwinia)
Projected from a reference pathway through KEGG orthologs, so not all of it need apply to this organism.
Class: Metabolism > Amino acid metabolism

Lysine degradation, bacteria, L-lysine => glutarate => succinate/acetyl-CoA (module M00957, partly present)
Step 1: L-Lysine => 5-Aminopentanamide. Reaction R00449. No gene is listed for this step.
Step 2: 5-Aminopentanamide => 5-Aminopentanoate. Reaction R02273. No gene is listed for this step.
Step 3: 5-Aminopentanoate <=> 5-Oxopentanoate. 5-Aminopentanoate + 2-Oxoglutarate <=> 5-Oxopentanoate + L-Glutamate (R02274, EC 2.6.1.48). Catalysed by 4-aminobutyrate aminotransferase / (S)-3-amino-2-methylpropionate transaminase / 5-aminovalerate transaminase: gabT (GKQ23_09830), GKQ23_17700.
Step 4: 5-Oxopentanoate <=> Glutarate. 5-Oxopentanoate + NAD+ + H2O <=> Glutarate + NADH + H+ (R02401, EC 1.2.1.20). Catalysed by succinate-semialdehyde dehydrogenase / glutarate-semialdehyde dehydrogenase: GKQ23_06075, GKQ23_09770, GKQ23_10120, GKQ23_15975.
Step 5: Glutarate + 2-Oxoglutarate => (S)-2-Hydroxyglutarate + Succinate. Glutarate + 2-Oxoglutarate + Oxygen <=> (S)-2-Hydroxyglutarate + Succinate + CO2 (R12216, EC 1.14.11.64). Catalysed by glutarate dioxygenase: csiD (GKQ23_16010).
Step 6: (S)-2-Hydroxyglutarate => 2-Oxoglutarate. (S)-2-Hydroxyglutarate + Quinone <=> 2-Oxoglutarate + Hydroquinone (R12217, EC 1.1.5.13). Catalysed by (S)-2-hydroxyglutarate dehydrogenase: lhgO (GKQ23_16005).
Step 7: From the product of step 4: Glutarate => Glutaryl-CoA. Reaction R13035. No gene is listed for this step.
Step 8: Glutaryl-CoA => Crotonoyl-CoA. Reaction R02488. No gene is listed for this step.
Step 9: Crotonoyl-CoA => (S)-3-Hydroxybutanoyl-CoA. (S)-3-Hydroxybutanoyl-CoA <=> Crotonoyl-CoA + H2O (R03026, EC 4.2.1.17). Catalysed by 3-hydroxyacyl-CoA dehydrogenase / enoyl-CoA hydratase / 3-hydroxybutyryl-CoA epimerase: fadJ (GKQ23_07940); 3-hydroxyacyl-CoA dehydrogenase / enoyl-CoA hydratase / 3-hydroxybutyryl-CoA epimerase / enoyl-CoA isomerase: fadB (GKQ23_22295).
Step 10: (S)-3-Hydroxybutanoyl-CoA <=> Acetoacetyl-CoA. (S)-3-Hydroxybutanoyl-CoA + NAD+ <=> Acetoacetyl-CoA + NADH + H+ (R01975, EC 1.1.1.35). Catalysed by 3-hydroxyacyl-CoA dehydrogenase / enoyl-CoA hydratase / 3-hydroxybutyryl-CoA epimerase: fadJ; 3-hydroxyacyl-CoA dehydrogenase / enoyl-CoA hydratase / 3-hydroxybutyryl-CoA epimerase / enoyl-CoA isomerase: fadB.
Step 11: Acetoacetyl-CoA => Acetyl-CoA. 2 Acetyl-CoA <=> CoA + Acetoacetyl-CoA (R00238, EC 2.3.1.9). Catalysed by acetyl-CoA C-acetyltransferase: GKQ23_19700, GKQ23_21860.

Further reactions
  L-Lysine <=> D-Lysine (R00460, EC 5.1.1.10). Catalysed by amino-acid racemase: GKQ23_05420.
  2-Oxoadipate => (R)-2-Hydroxyglutarate. 2-Oxoadipate + Oxygen <=> (R)-2-Hydroxyglutarate + CO2 (R13011, EC 1.13.11.93). Catalysed by 2-oxoadipate dioxygenase/decarboxylase: GKQ23_21495.
  (R)-2-Hydroxyglutarate <=> 2-Oxoglutarate (R13036, EC 1.1.-.-). Catalysed by (R)-2-hydroxyglutarate dehydrogenase: GKQ23_11170.
  [Dihydrolipoyllysine-residue succinyltransferase] S-glutaryldihydrolipoyllysine => Glutaryl-CoA. Glutaryl-CoA + Enzyme N6-(dihydrolipoyl)lysine <=> CoA + [Dihydrolipoyllysine-residue succinyltransferase] S-glutaryldihydrolipoyllysine (R02571, EC 2.3.1.61). Catalysed by 2-oxoglutarate dehydrogenase E2 component (dihydrolipoamide succinyltransferase): odhB (GKQ23_17330).
  Enzyme N6-(dihydrolipoyl)lysine => Enzyme N6-(lipoyl)lysine. Enzyme N6-(dihydrolipoyl)lysine + NAD+ <=> Enzyme N6-(lipoyl)lysine + NADH + H+ (R07618, EC 1.8.1.4). Catalysed by dihydrolipoyl dehydrogenase: lpdA (GKQ23_19740).
  L-Lysine => Cadaverine. L-Lysine <=> Cadaverine + CO2 (R00462, EC 4.1.1.18). Catalysed by lysine decarboxylase: ldcC (GKQ23_19335).
  4-Trimethylammoniobutanal => 4-Trimethylammoniobutanoate. 4-Trimethylammoniobutanal + NAD+ + H2O <=> 4-Trimethylammoniobutanoate + NADH + H+ (R03283, EC 1.2.1.3). Catalysed by aldehyde dehydrogenase (NAD+): GKQ23_09775.
